Glycogen biosynthesis in Janibacter hoylei PVAS-1

Class: Glycan biosynthesis. Proteins placed by automatic annotation (unreviewed entries).

Member: glucose-1-phosphate adenylyltransferase (EC 2.7.7.27). Genes: glgC (CWN80_07095, K1DWQ2)
  alpha-D-glucose 1-phosphate + ATP + H(+) = ADP-alpha-D-glucose + diphosphate [RHEA:12120]
Member: maltokinase (EC 2.7.1.175). Genes: CWN80_13375 (K1DZC3)
  D-maltose + ATP = alpha-maltose 1-phosphate + ADP + H(+) [RHEA:31915]
Other members. Genes: glgB (CWN80_13370, K1DUF4)
